Isoquinoline alkaloid biosynthesis in Clostridium clostridioforme 90A6
Subsystem of AGORA2 Clostridium clostridioforme 90A6, a genome-scale metabolic model of Clostridium clostridioforme 90A6, version 2.01. It holds 3 reactions and 5 genes.

- 1,2-Dehydroreticulinium + NADPH <-> NADP+ + (R)-Reticuline in the cytosol. (R)-reticuline:NADP+ oxidoreductase, encoded by WP_002585897.1 or WP_002585626.1.
- 5-Hydroxyxanthotoxin + S-Adenosyl-L-methionine <-> S-Adenosyl-L-homocysteine + 5,8-Dimethoxypsoralen + H+ in the cytosol. S-Adenosyl-L-methionine:5-hydroxyfuranocoumarin O-methyltransferase, encoded by WP_002587877.1.
- S-Adenosyl-L-methionine + Phospholipid olefinic fatty acid <-> S-Adenosyl-L-homocysteine + H+ + Phospholipid methylene fatty acid in the cytosol. S-Adenosyl-L-methionine:unsaturated-phospholipid methyltransferase, encoded by HMPREF1083_RS29275 or WP_002588579.1.

Genes: WP_002585897.1, WP_002585626.1, WP_002587877.1, HMPREF1083_RS29275, WP_002588579.1